MapMan bin: Multi-process regulation > Rop-GTPase regulatory system
Species: Setaria viridis
Database: MapMan bin assignment (PLAZA 5.0)
Identifier: 27.4
Parent bin: Multi-process regulation
Child terms with annotated genes: Multi-process regulation > Rop-GTPase regulatory system > small GTPase (ROP) (7); Multi-process regulation > Rop-GTPase regulatory system > ROP-activating protein (RopGAP) (11); Multi-process regulation > Rop-GTPase regulatory system > RopGEF guanine nucleotide exchange factor activities (14); Multi-process regulation > Rop-GTPase regulatory system > guanine nucleotide dissociation inhibitor (RopGDI) (6); Multi-process regulation > Rop-GTPase regulatory system > ROP GTPase effector activities (20); Multi-process regulation > Rop-GTPase regulatory system > GTPase interactive protein kinase (NCRK) (1); Multi-process regulation > Rop-GTPase regulatory system > GTPase interactive protein kinase (RBK/RRK) (5)

Multi-process regulation > Rop-GTPase regulatory system > small GTPase (ROP) (7):
LOC117839186 LOC117841714 LOC117846077 LOC117847274 LOC117849920 LOC117853880 LOC117858737

Multi-process regulation > Rop-GTPase regulatory system > ROP-activating protein (RopGAP) (11):
- LOC117833444 (rho GTPase-activating protein 4)
- LOC117835596 (rho GTPase-activating protein 7)
- LOC117837719 (rho GTPase-activating protein REN1)
- LOC117838015 (rho GTPase-activating protein 3)
- LOC117843737 (rho GTPase-activating protein 7)
- LOC117846357 (rho GTPase-activating protein 2)
- LOC117848275 (rho GTPase-activating protein 5)
- LOC117851891 (rho GTPase-activating protein REN1)
- LOC117857339 (rho GTPase-activating protein 2)
- LOC117863738 (rho GTPase-activating protein 3)
- LOC117864376 (rho GTPase-activating protein 4)

Multi-process regulation > Rop-GTPase regulatory system > RopGEF guanine nucleotide exchange factor activities (14):
- LOC117848633 (rop guanine nucleotide exchange factor 9)
- LOC117856970 (rop guanine nucleotide exchange factor 9)
- LOC117845269 (rop guanine nucleotide exchange factor 1)
- LOC117834613 (rop guanine nucleotide exchange factor 14)
- LOC117857426 (rop guanine nucleotide exchange factor 12)
- LOC117836688 (guanine nucleotide exchange factor SPIKE 1)
- LOC117836514 (rop guanine nucleotide exchange factor 3)
- LOC117845262 (uncharacterized LOC117845262)
- LOC117843758 (rop guanine nucleotide exchange factor 3)
- LOC117863759 (rop guanine nucleotide exchange factor 3)
- LOC117856877 (rop guanine nucleotide exchange factor 7)
- LOC117848810 (rop guanine nucleotide exchange factor 7)
- LOC117840273 (uncharacterized LOC117840273)
- LOC117863459 (rop guanine nucleotide exchange factor 12)

Multi-process regulation > Rop-GTPase regulatory system > guanine nucleotide dissociation inhibitor (RopGDI) (6):
LOC117835867 LOC117850510 LOC117850511 LOC117850749 LOC117852908 Sevir.5G281000

Multi-process regulation > Rop-GTPase regulatory system > ROP GTPase effector activities (20):
- LOC117836140 (uncharacterized LOC117836140)
- LOC117836730 (uncharacterized LOC117836730)
- LOC117837388 (CRIB domain-containing protein RIC4)
- LOC117840685 (uncharacterized LOC117840685)
- LOC117841064 (uncharacterized LOC117841064)
- LOC117841494 (uncharacterized LOC117841494)
- LOC117842061 (uncharacterized LOC117842061)
- LOC117843094 (CRIB domain-containing protein RIC10)
- LOC117847942 (uncharacterized LOC117847942)
- LOC117848572 (interactor of constitutive active ROPs 2, chloroplastic)
- LOC117850029 (uncharacterized LOC117850029)
- LOC117850176 (uncharacterized LOC117850176)
- LOC117852904 (CRIB domain-containing protein RIC10)
- LOC117855037 (CRIB domain-containing protein RIC4)
- LOC117857644 (uncharacterized LOC117857644)
- LOC117858030 (interactor of constitutive active ROPs 2, chloroplastic)
- LOC117858457 (interactor of constitutive active ROPs 4)
- LOC117860670 (uncharacterized LOC117860670)
- LOC117862624 (CRIB domain-containing protein RIC10)
- LOC140220172 (uncharacterized LOC140220172)

Multi-process regulation > Rop-GTPase regulatory system > GTPase interactive protein kinase (NCRK) (1):
- LOC117860223 (receptor-like serine/threonine-protein kinase NCRK)

Multi-process regulation > Rop-GTPase regulatory system > GTPase interactive protein kinase (RBK/RRK) (5):
LOC117850844, LOC117852287, LOC117853012, LOC117859741, LOC117867011
